159836.3 (emmamglass/ProbioticsAndWomensHealth): beta-Alanine metabolism
Organism: Megasphaera hominis
4 reactions and 6 genes.
The model file names no subsystems; reactions are grouped by the subsystem or pathway that their identifiers have in BiGG, VMH, KEGG or MetaCyc, so a group may be only a fragment of its pathway.
The model names genes by KEGG entries, such as sld:T261_0279. These are probably homologs, not this organism's own genes.

- 3-Aminopropanal + H2O + NAD <=> beta-Alanine + NADH + 2 H+ in the cytosol. 3-aminopropanal:NAD+ oxidoreductase (EC 1.2.1.-, 1.2.1.19, 1.2.1.3), encoded by sld:T261_0279 or med:MELS_1156.
- ATP + beta-Alanine + Pantoate => PPi + AMP + 2 H+ + PAN in the cytosol. Pantoate:Beta-Alanine Ligase (Amp-Forming) (EC 6.3.2.1), encoded by dho:Dia5BBH33_17470.
- 3-Hydroxypropanoyl-CoA <=> H2O + Acrylyl-CoA in the cytosol. 3-Hydroxypropionyl-CoA hydro-lyase (EC 4.2.1.116, 4.2.1.17), encoded by dex:HWD60_13890.
- Acrylyl-CoA + FADH2 => FAD + Propionyl-CoA in the cytosol. Propanoyl-Coa:(Acceptor) 2,3-Oxidoreductase (EC 1.3.99.3), encoded by dgi:Desgi_4674 or boz:DBV39_08730.